Valine, leucine and isoleucine biosynthesis - Rhinopithecus roxellana (golden snub-nosed monkey)
KEGG pathway rro00290
Organism: Rhinopithecus roxellana (golden snub-nosed monkey) (Eukaryotes > Animals > Mammals > Primates)
Genes are placed on KEGG's reference pathway by orthology. The organism may not use every step.
Class: Metabolism > Amino acid metabolism

Reactions:
3-Methyl-2-oxobutanoic acid => L-Valine. L-Valine + 2-Oxoglutarate <=> 3-Methyl-2-oxobutanoic acid + L-Glutamate (R01214, EC 2.6.1.42). Catalysed by branched-chain amino acid aminotransferase: BCAT1 (104671826), BCAT2 (104666548).
(S)-3-Methyl-2-oxopentanoic acid => L-Isoleucine. L-Isoleucine + 2-Oxoglutarate <=> (S)-3-Methyl-2-oxopentanoic acid + L-Glutamate (R02199, EC 2.6.1.42). Catalysed by branched-chain amino acid aminotransferase: BCAT1, BCAT2.
L-Threonine => 2-Oxobutanoate. L-Threonine <=> 2-Oxobutanoate + Ammonia (R00996, EC 4.3.1.19). Catalysed by L-serine/L-threonine ammonia-lyase: SDS (104666654), SDSL (104666655).
L-Leucine <=> 4-Methyl-2-oxopentanoate. L-Leucine + 2-Oxoglutarate <=> 4-Methyl-2-oxopentanoate + L-Glutamate (R01090, EC 2.6.1.42). Catalysed by branched-chain amino acid aminotransferase: BCAT1, BCAT2.

Compounds on the reference map, across all species:
Pyruvate; Acetyl-CoA; 2-Oxobutanoate; L-Leucine; 3-Methyl-2-oxobutanoic acid; L-Valine; L-Threonine; 4-Methyl-2-oxopentanoate; L-Isoleucine; (S)-3-Methyl-2-oxopentanoic acid; 2-Methylmaleate; alpha-Isopropylmalate; (R)-2-Methylmalate; 2-Isopropylmaleate; 3-Hydroxy-3-methyl-2-oxobutanoic acid; (2S)-2-Isopropyl-3-oxosuccinate; (R)-2,3-Dihydroxy-3-methylbutanoate; (2R,3S)-3-Isopropylmalate; (S)-2-Aceto-2-hydroxybutanoate; (R)-2,3-Dihydroxy-3-methylpentanoate; (S)-2-Acetolactate; D-erythro-3-Methylmalate; (R)-3-Hydroxy-3-methyl-2-oxopentanoate

Related pathways:
Glycine, serine and threonine metabolism; Valine, leucine and isoleucine degradation; Pyruvate metabolism
